Heme O biosynthesis in Aquabacterium soli

Class: Porphyrin-containing compound metabolism. Proteins placed by automatic annotation (unreviewed entries).

Sub-pathway: heme O from protoheme
Step 1 of 1: heme o synthase (EC 2.5.1.141). Genes: ctaB (EIP75_15435, A0A3R8S698)
  heme b + (2E,6E)-farnesyl diphosphate + H2O = Fe(II)-heme o + diphosphate [RHEA:28070]
